# Glyoxylate and dicarboxylate metabolism - Paramecium tetraurelia
KEGG pathway ptm00630
Organism: Paramecium tetraurelia (Eukaryotes > Protists > Alveolates > Ciliates)
The steps and any description are KEGG's general ones. This genome's genes are matched to them by orthology.
Class: Metabolism > Carbohydrate metabolism

Photorespiration (module M00532, partly present)
(1) D-Ribulose 1,5-bisphosphate => 2-Phosphoglycolate + 3-Phospho-D-glycerate. Reaction R03140. No gene is listed for this step.
(2) 2-Phosphoglycolate => Glycolate. 2-Phosphoglycolate + H2O <=> Glycolate + Orthophosphate (R01334, EC 3.1.3.18). Catalysed by phosphoglycolate phosphatase: GSPATT00013144001.
(3) Glycolate + Oxygen <=> Glyoxylate + Hydrogen peroxide (R00475, EC 1.1.3.15). Catalysed by (S)-2-hydroxy-acid oxidase: GSPATT00017760001.
(4) Hydrogen peroxide => Oxygen. 2 Hydrogen peroxide <=> Oxygen + 2 H2O (R00009, EC 1.11.1.6). Catalysed by catalase: GSPATT00017256001, GSPATT00019458001.
(5) From the product of step 3: Glyoxylate + L-Glutamate => 2-Oxoglutarate + Glycine. Reaction R00372. No gene is listed for this step.
(6) Glycine => L-Serine. 5,10-Methylenetetrahydrofolate + Glycine + H2O <=> Tetrahydrofolate + L-Serine (R00945, EC 2.1.2.1). Catalysed by glycine hydroxymethyltransferase: GSPATT00030051001, GSPATT00031323001, GSPATT00036300001, GSPATT00037825001.
(7) L-Serine + Glyoxylate => Hydroxypyruvate + Glycine. Reaction R00588. No gene is listed for this step.
(8) Hydroxypyruvate => D-Glycerate. Reaction R01388 or R01392. No gene is listed for this step.
(9) D-Glycerate => 3-Phospho-D-glycerate. ATP + D-Glycerate <=> ADP + 3-Phospho-D-glycerate (R01514, EC 2.7.1.31). Catalysed by D-glycerate 3-kinase: GSPATT00014444001.
(10) From the product of step 7: Glycine => Ammonia. Glycine + Tetrahydrofolate + NAD+ <=> 5,10-Methylenetetrahydrofolate + Ammonia + CO2 + NADH + H+ (R01221, EC 1.4.1.27). Catalysed by glycine cleavage system P protein (glycine dehydrogenase): GSPATT00010600001, GSPATT00019620001; dihydrolipoyl dehydrogenase: GSPATT00023246001, GSPATT00025706001; glycine cleavage system T protein (aminomethyltransferase): GSPATT00023186001, GSPATT00025772001; glycine cleavage system H protein: GSPATT00024588001, GSPATT00030476001.

Glyoxylate cycle (module M00012, partly present)
(1) Acetyl-CoA + Oxaloacetate <=> Citrate. Citrate + CoA <=> Acetyl-CoA + H2O + Oxaloacetate (R00351, EC 2.3.3.1). Catalysed by citrate synthase: GSPATT00000266001, GSPATT00003286001, GSPATT00003586001, GSPATT00004963001, GSPATT00005849001, GSPATT00014981001, GSPATT00020115001, GSPATT00022347001, GSPATT00023720001, GSPATT00031721001, GSPATT00036672001, PTMB.249.
(2) Citrate <=> cis-Aconitate. Citrate <=> cis-Aconitate + H2O (R01325, EC 4.2.1.3). Catalysed by aconitate hydratase: GSPATT00010809001, GSPATT00014300001, GSPATT00018656001, GSPATT00027462001.
(3) cis-Aconitate <=> Isocitrate. Isocitrate <=> cis-Aconitate + H2O (R01900, EC 4.2.1.3). Catalysed by aconitate hydratase: GSPATT00010809001, GSPATT00014300001, GSPATT00018656001, GSPATT00027462001.
(4) Isocitrate => Glyoxylate. Isocitrate <=> Succinate + Glyoxylate (R00479, EC 4.1.3.1). Catalysed by isocitrate/methylisocitrate lyase: GSPATT00017260001, GSPATT00019454001.
(5) Acetyl-CoA + Glyoxylate => (S)-Malate. Reaction R00472 or R00473 then R10612. No gene is listed for this step.
(6) (S)-Malate <=> Oxaloacetate. (S)-Malate + NAD+ <=> Oxaloacetate + NADH + H+ (R00342, EC 1.1.1.37). Catalysed by malate dehydrogenase: GSPATT00010909001, GSPATT00022468001, GSPATT00028542001, GSPATT00032410001, GSPATT00033909001, GSPATT00036328001; malate dehydrogenase: GSPATT00014396001.

Further reactions
* Acetyl-CoA => Acetoacetyl-CoA. 2 Acetyl-CoA <=> CoA + Acetoacetyl-CoA (R00238, EC 2.3.1.9). Catalysed by acetyl-CoA C-acetyltransferase: GSPATT00026070001, GSPATT00026247001.
* L-Glutamate => L-Glutamine. ATP + L-Glutamate + Ammonia <=> ADP + Orthophosphate + L-Glutamine (R00253, EC 6.3.1.2). Catalysed by glutamine synthetase: GSPATT00007607001, GSPATT00011529001, GSPATT00015124001, GSPATT00023194001, GSPATT00023993001, GSPATT00025766001, GSPATT00034180001, GSPATT00036927001, GSPATT00037957001.

Compounds on the reference map, across all species
Oxygen; CO2; Ammonia; Pyruvate; Acetyl-CoA; L-Glutamate; 2-Oxoglutarate; Hydrogen peroxide; Acetate; Oxaloacetate; Glycine; Succinate; Glyoxylate; Formate; L-Glutamine; L-Serine; Succinyl-CoA; Propanoyl-CoA; Glycerone phosphate; Butanoyl-CoA; (S)-Malate; Citrate; Glycolate; Hydroxypyruvate; 3-Phospho-D-glycerate; Oxalate; D-Glycerate; Glycolaldehyde; Isocitrate; Oxalyl-CoA; Acetoacetyl-CoA; cis-Aconitate; meso-Tartaric acid; 2-Phospho-D-glycerate; (S)-Methylmalonyl-CoA; Formyl-CoA; Crotonoyl-CoA; Pentanoyl-CoA; (R,R)-Tartaric acid; Dihydroxyfumarate; 2-Phosphoglycolate; 4-Hydroxy-2-oxoglutarate; 2-Hydroxy-3-oxopropanoate; D-Ribulose 1,5-bisphosphate; (R)-Methylmalonyl-CoA; Ethylene glycol; Mesaconate; 3-Ethylmalate; 3-Oxalomalate; 3-Propylmalate; Formyl phosphate; 2-Hydroxy-3-oxoadipate; 2-Hydroxy-3-oxosuccinate; trans-2,3-Epoxysuccinate; (R)-3-Hydroxybutanoyl-CoA; L-threo-3-Methylaspartate; L-Malyl-CoA; L-erythro-3-Methylmalyl-CoA; 2-Methylfumaryl-CoA; N-Formylderivatives; (2S)-Ethylmalonyl-CoA; (2S)-Methylsuccinyl-CoA; (2R)-Ethylmalonyl-CoA; D-Ribulose 1-phosphate

Modules complete in this genome
* Glycine cleavage system (M00621)

Related pathways
* Glycolysis / Gluconeogenesis; Citrate cycle (TCA cycle); Pentose phosphate pathway; Ascorbate and aldarate metabolism; Fatty acid degradation; Purine metabolism; Alanine, aspartate and glutamate metabolism; Glycine, serine and threonine metabolism; Pyruvate metabolism; Carbon fixation by Calvin cycle; Vitamin B6 metabolism; Nitrogen metabolism
